Organism: Glossina pallidipes. Proteins placed by automatic annotation (unreviewed entries).

Sub-pathway: UDP-alpha-D-xylose from UDP-alpha-D-glucuronate
Step 1 of 1: UDP-glucuronate decarboxylase (EC 4.1.1.35). Genes: GPAI023463 (A0A1A9ZSB8)
  UDP-alpha-D-glucuronate + H(+) = UDP-alpha-D-xylose + CO2 [RHEA:23916]

Pathway: UDP-alpha-D-xylose biosynthesis (nucleotide-sugar biosynthesis) in Glossina pallidipes.
